One subsystem of EMBL GEMs Nioella nitratireducens SSW136, a genome-scale metabolic model of Nioella nitratireducens SSW136: 9 reactions and 4 genes.
The model file names no subsystems; reactions are grouped by the subsystem or pathway that their identifiers have in BiGG, VMH, KEGG or MetaCyc, so a group may be only a fragment of its pathway.

- H2O + NAD+ + Propanal -> 2 H+ + NADH + Propionate (n-C3:0) in the cytosol. Aldehyde dehydrogenase  propanal  NAD, encoded by WP_071672542.1.
- H2O + NAD+ + Aminoacetaldehyde -> Glycine + H+ + NADH in the cytosol. Aldehyde dehydrogenase  aminoacetaldehyde  NAD, encoded by WP_071672542.1.
- H2O + NAD+ + Hexanal -> 2 H+ + Hexanoate (n-C6:0) + NADH in the cytosol. Aldehyde dehydrogenase  hexanal  NAD (EC 1.2.1.3, 1.2.1.36, 1.2.1.48), encoded by WP_071672542.1.
- H2O + Formamide -> Formate + Ammonium in the cytosol. FORAMD (EC 3.5.1.49), encoded by WP_071674440.1.
- 2 Glyoxylate + H+ -> CO2 + 2 Hydroxy 3 oxopropanoate in the cytosol. Glyoxalate carboligase (EC 4.1.1.47), no gene assigned.
- (R)-Glycerate + NAD+ <-> H+ + NADH + 2 Hydroxy 3 oxopropanoate in the cytosol. 2 hydroxy 3 oxopropionate reductase  NAD (EC 1.1.1, 1.1.1.60), encoded by WP_071672551.1.
- ATP + 2-Inosose -> ADP + Dihydroxyacetone phosphate + 2 H+ + Malonate semialdehyde in the cytosol. Inositol catabolic reactions  lumped, no gene assigned.
- 2-Methylcitrate <-> Methylisocitrate in the cytosol. Methyl cis aconitase, no gene assigned.
- 2 H2O + Dextrin -> 2 D-Glucose in the cytosol. Maltodextrin glucosidase  dextrin, encoded by WP_084667974.1.

Subsystem: Carbohydrates and related molecules